LPS core biosynthesis in Nonomuraea mesophila

Class: Bacterial outer membrane biogenesis. Proteins placed by automatic annotation (unreviewed entries).

Member: D-glycero-beta-D-manno-heptose-7-phosphate kinase (EC 2.7.1.167); D-glycero-beta-D-manno-heptose 1-phosphate adenylyltransferase (EC 2.7.7.70). Genes: rfaE2 (E1295_16340, A0A4R5FL77)
  D-glycero-beta-D-manno-heptose 7-phosphate + ATP = D-glycero-beta-D-manno-heptose 1,7-bisphosphate + ADP + H(+) [RHEA:27473]
  D-glycero-beta-D-manno-heptose 1-phosphate + ATP + H(+) = ADP-D-glycero-beta-D-manno-heptose + diphosphate [RHEA:27465]
